Riboflavin metabolism - Acidipropionibacterium jensenii
KEGG pathway aji00740
Organism: Acidipropionibacterium jensenii (Prokaryotes > Bacteria > Actinomycetota > Acidipropionibacterium)
The steps and any description are KEGG's general ones. This genome's genes are matched to them by orthology.
Only part of this genome's gene assignments is listed here.
Class: Metabolism > Metabolism of cofactors and vitamins

## Riboflavin biosynthesis, plants and bacteria, GTP => riboflavin/FMN/FAD (module M00125, partly present)
1) GTP => 2,5-Diamino-6-(5-phospho-D-ribosylamino)pyrimidin-4(3H)-one. GTP + 4 H2O <=> Formate + 2,5-Diamino-6-(5-phospho-D-ribosylamino)pyrimidin-4(3H)-one + 2 Orthophosphate (R00425, EC 3.5.4.25). Catalysed by 3,4-dihydroxy 2-butanone 4-phosphate synthase / GTP cyclohydrolase II: ribB (C0Z10_03575).
2) 2,5-Diamino-6-(5-phospho-D-ribosylamino)pyrimidin-4(3H)-one => 5-Amino-6-(5'-phosphoribosylamino)uracil. 2,5-Diamino-6-(5-phospho-D-ribosylamino)pyrimidin-4(3H)-one + H2O <=> 5-Amino-6-(5'-phosphoribosylamino)uracil + Ammonia (R03459, EC 3.5.4.26). Catalysed by diaminohydroxyphosphoribosylaminopyrimidine deaminase / 5-amino-6-(5-phosphoribosylamino)uracil reductase: ribD (C0Z10_03565).
3) 5-Amino-6-(5'-phosphoribosylamino)uracil => 5-Amino-6-(5'-phospho-D-ribitylamino)uracil. 5-Amino-6-(5'-phospho-D-ribitylamino)uracil + NADP+ <=> 5-Amino-6-(5'-phosphoribosylamino)uracil + NADPH + H+ (R03458, EC 1.1.1.193). Catalysed by diaminohydroxyphosphoribosylaminopyrimidine deaminase / 5-amino-6-(5-phosphoribosylamino)uracil reductase: ribD.
4) 5-Amino-6-(5'-phospho-D-ribitylamino)uracil => 5-Amino-6-(1-D-ribitylamino)uracil. Reaction R07280.
5) New starting compound: D-Ribulose 5-phosphate => L-3,4-Dihydroxybutan-2-one 4-phosphate. D-Ribulose 5-phosphate <=> L-3,4-Dihydroxybutan-2-one 4-phosphate + Formate (R07281, EC 4.1.99.12). Catalysed by 3,4-dihydroxy 2-butanone 4-phosphate synthase / GTP cyclohydrolase II: ribB.
6) 5-Amino-6-(1-D-ribitylamino)uracil + L-3,4-Dihydroxybutan-2-one 4-phosphate => 6,7-Dimethyl-8-(D-ribityl)lumazine. 5-Amino-6-(1-D-ribitylamino)uracil + L-3,4-Dihydroxybutan-2-one 4-phosphate <=> 6,7-Dimethyl-8-(D-ribityl)lumazine + 2 H2O + Orthophosphate (R04457, EC 2.5.1.78). Catalysed by 6,7-dimethyl-8-ribityllumazine synthase: C0Z10_03580.
7) 6,7-Dimethyl-8-(D-ribityl)lumazine => Riboflavin. 2 6,7-Dimethyl-8-(D-ribityl)lumazine <=> Riboflavin + 5-Amino-6-(1-D-ribitylamino)uracil (R00066, EC 2.5.1.9). Catalysed by riboflavin synthase: C0Z10_03570.
8) Riboflavin => FMN. ATP + Riboflavin <=> ADP + FMN (R00549, EC 2.7.1.26). Catalysed by riboflavin kinase / FMN adenylyltransferase: C0Z10_04730.
9) FMN => FAD. ATP + FMN <=> Diphosphate + FAD (R00161, EC 2.7.7.2). Catalysed by riboflavin kinase / FMN adenylyltransferase: C0Z10_04730.

## Further reactions
- Dimethylallyl diphosphate => Dimethylallyl phosphate. Dimethylallyl diphosphate + H2O <=> Dimethylallyl phosphate + Orthophosphate (R12896, EC 3.6.1.-). Catalysed by ADP-ribose diphosphatase: C0Z10_04135.
- Prenol => Dimethylallyl phosphate. Prenol + ATP <=> Dimethylallyl phosphate + ADP (R12897, EC 2.7.1.-). Catalysed by hydroxyethylthiazole kinase: C0Z10_08045, C0Z10_12775.
